A KEGG organism pathway
Organism: Edaphobacter albus (Prokaryotes > Bacteria > Acidobacteriota > Edaphobacter)
Genes are placed on KEGG's reference pathway by orthology. The organism may not use every step.

## Interactions and regulation (reference wiring, genes placed by orthology)
* Cobamide coenzyme binds meaB.

## Genes
* meaB (H7846_12770): methylmalonyl Co-A mutase-associated GTPase MeaB [K07588; EC 3.6.5.-]
* metH (H7846_09885): methionine synthase [K00548; EC 2.1.1.13]

The pathway described above: Cobalamin transport and metabolism - Edaphobacter albus
KEGG pathway edg04980
Class: Organismal Systems > Digestive system
